AGORA2 Enterococcus cecorum DSM 20682: Alanine and aspartate metabolism
Organism: Enterococcus cecorum DSM 20682
9 reactions and 10 genes.

1. Alanine Racemase (ALAR), EC 5.1.1.1
   L-alanine <-> D-alanine  (cytosol)
   Genes: 1121864.4.1188.peg

2. D-alanine--D-alanine ligase (EC 6.3.2.4) (ALAALA)
   2 D-alanine + ATP -> ADP + D-Alanyl-D-alanine + H+ + phosphate  (cytosol)

3. N-Acetyl-L-Aspartate Amidohydrolase (NACASPAH), EC 3.5.1.15
   N-acetyl-L-aspartate(2-) + H2O -> Acetate + L-aspartate  (cytosol)
   Genes: g.29600.CDS.665

4. Argininosuccinate Synthase (ARGSS), EC 6.3.4.5
   L-aspartate + ATP + L-citrulline -> AMP + N(omega)-(L-Arginino)succinate + H+ + Diphosphate  (cytosol)
   Genes: 1121864.4.373_23.peg

5. Argininosuccinate Lyase (ARGSL), EC 4.3.2.1
   N(omega)-(L-Arginino)succinate <-> L-arginine + Fumarate  (cytosol)
   Genes: 1121864.4.1960_25.peg or 1121864.4.372_26.peg

6. Asparagine Synthase (Glutamine-Hydrolysing) (ASNS1), EC 6.3.5.4
   L-aspartate + ATP + L-glutamine + H2O -> AMP + L-asparagine + L-glutamate + H+ + Diphosphate  (cytosol)
   Genes: 1121864.4.1474_11.peg

7. L-Asparagine Amidohydrolase / Cyanoamino Acid Metabolism / Nitrogen Metabolism Ec:3.5.1.1 Ec:3.5.1.38 (r0127)
   L-asparagine + H2O -> L-aspartate + Ammonium  (cytosol)
   Genes: 1121864.4.2013_15.peg

8. L-aspartase (ASPT), EC 4.3.1.1
   L-aspartate -> Fumarate + Ammonium  (cytosol)
   Genes: 1121864.3.peg.2169

9. Aspartate Transaminase (ASPTA), EC 2.6.1.1
   2-Oxoglutarate + L-aspartate <-> L-glutamate + Oxaloacetate  (cytosol)
   Genes: 1121864.4.1770.peg or 1121864.4.1948.peg

Genes: 1121864.4.1188.peg, 1121864.4.1960_25.peg, 1121864.4.372_26.peg, 1121864.4.373_23.peg, 1121864.4.1474_11.peg, 1121864.3.peg.2169, 1121864.4.1770.peg, 1121864.4.1948.peg, g.29600.CDS.665, 1121864.4.2013_15.peg